2-deoxy-D-ribose 1-phosphate degradation in Actinomyces johnsonii F0542

Class: Carbohydrate degradation. Proteins placed by automatic annotation (unreviewed entries).

Sub-pathway: D-glyceraldehyde 3-phosphate and acetaldehyde from 2-deoxy-alpha-D-ribose 1-phosphate
Step 2 of 2: deoxyribose-phosphate aldolase (EC 4.1.2.4). Genes: deoC (HMPREF1979_00949, U1QB03), deoC (HMPREF1979_00680, U1S000)
  2-deoxy-D-ribose 5-phosphate = D-glyceraldehyde 3-phosphate + acetaldehyde [RHEA:12821]
